# Lipid metabolism > glycerolipid biosynthesis > phosphatidylethanolamine > mitochondrial phosphatidylserine decarboxylation pathway

Organism: Eragrostis curvula
Source: MapMan bin assignment (PLAZA 5.0)

Lipid metabolism > glycerolipid biosynthesis > phosphatidylethanolamine > mitochondrial phosphatidylserine decarboxylation pathway > phosphatidylserine-transfer-dependent route (4):
EJB05_19786, EJB05_42748, EJB05_42788, EJB05_50599

Lipid metabolism > glycerolipid biosynthesis > phosphatidylethanolamine > mitochondrial phosphatidylserine decarboxylation pathway > membrane juxtaposition-dependent route (4):
EJB05_03500, EJB05_06583, EJB05_39822, EJB05_50670

Lipid metabolism > glycerolipid biosynthesis > phosphatidylethanolamine > mitochondrial phosphatidylserine decarboxylation pathway > phosphatidylserine decarboxylase (1):
EJB05_08349

Identifier: 5.2.4.3
Parent bin: Lipid metabolism > glycerolipid biosynthesis > phosphatidylethanolamine
Child terms with annotated genes: Lipid metabolism > glycerolipid biosynthesis > phosphatidylethanolamine > mitochondrial phosphatidylserine decarboxylation pathway > phosphatidylserine-transfer-dependent route (4); Lipid metabolism > glycerolipid biosynthesis > phosphatidylethanolamine > mitochondrial phosphatidylserine decarboxylation pathway > membrane juxtaposition-dependent route (4); Lipid metabolism > glycerolipid biosynthesis > phosphatidylethanolamine > mitochondrial phosphatidylserine decarboxylation pathway > phosphatidylserine decarboxylase (1)
